MapMan bin: Cellular respiration > oxidative phosphorylation > NADH dehydrogenase complex > non-core modules > carbonic anhydrase component (gamma-CA)
Species: Erigeron canadensis
Database: MapMan bin assignment (PLAZA 5.0)
Identifier: 2.4.1.4.10
Parent bin: Cellular respiration > oxidative phosphorylation > NADH dehydrogenase complex > non-core modules

Genes assigned to this bin (2):
- ECA232G4911
- ECA246G0092
